Target: Polr1f
Organism: Mus musculus (translated from human by orthology)
Evidence: text mining, prediction, high-throughput screens or automatic expansion of pathway diagrams; not curated as such by hand
Identifier: Q78WZ7
Protein name: DNA-directed RNA polymerase I subunit RPA43

Text-mined or predicted regulation:
Egf (Pro-epidermal growth factor) acts on Polr1f [BEL-Large-Corpus; PMID 17081983]
Gata3 (Trans-acting T-cell-specific transcription factor GATA-3) induces transcription of Polr1f [IntAct, DoRothEA confidence D; PMID 26028330]
Transcription factors without a cited paper, each regulates transcription of Polr1f: Cebpa, E2f4, Egr1, Esr1, Ets1, Fos, Foxa1, Foxp1, Mitf, Tal1 [PAZAR, DoRothEA confidence D]; Ctcf [ENCODE-proximal, HOCOMOCO, JASPAR, PAZAR, DoRothEA confidence C]; Stat1 [ARACNe-GTEx, PAZAR, DoRothEA confidence D]
Phosphorylation at Ser325 by Egf [BEL-Large-Corpus; PMID 17081983]